MapMan bin: Enzyme classification > EC_3 hydrolases > EC_3.2 glycosylase
Species: Prasinoderma coloniale
Database: MapMan bin assignment (PLAZA 5.0)
Identifier: 50.3.2
Parent bin: Enzyme classification > EC_3 hydrolases

Genes assigned to this bin (12):
PRCOL_00000096 PRCOL_00006244 PRCOL_00002105 PRCOL_00005207 PRCOL_00006090 PRCOL_00006014 PRCOL_00005571 PRCOL_00000439 PRCOL_00001404 PRCOL_00000732 PRCOL_00001876 PRCOL_00002635
